Malonyl-CoA biosynthesis in Caballeronia temeraria

Class: Lipid metabolism. Proteins placed by automatic annotation (unreviewed entries).

Sub-pathway: malonyl-CoA from acetyl-CoA
Step 1 of 1: biotin carboxylase (EC 6.3.4.14). Genes: AWB76_06154 (A0A158CYL7)
  N(6)-biotinyl-L-lysyl-[protein] + hydrogencarbonate + ATP = N(6)-carboxybiotinyl-L-lysyl-[protein] + ADP + phosphate + H(+) [RHEA:13501]
Step 1 of 1: acetyl-CoA carboxytransferase (EC 2.1.3.15). Genes: accD (AWB76_02231, A0A158ADE0), accA (AWB76_04399, A0A158BLG3)
  N(6)-carboxybiotinyl-L-lysyl-[protein] + acetyl-CoA = N(6)-biotinyl-L-lysyl-[protein] + malonyl-CoA [RHEA:54728]
